Mitochondrial fatty acid beta-oxidation in Drosophila ananassae

Class: Lipid metabolism. Proteins placed by automatic annotation (unreviewed entries).

Member: medium-chain acyl-CoA dehydrogenase (EC 1.3.8.7). Genes: Dana\GF10656 (GF10656, B3M619)
  a medium-chain 2,3-saturated fatty acyl-CoA + oxidized [electron-transfer flavoprotein] + H(+) = a medium-chain (2E)-enoyl-CoA + reduced [electron-transfer flavoprotein] [RHEA:14477]
